Organism: Stenotrophomonas terrae. Proteins placed by automatic annotation (unreviewed entries).

Sub-pathway: S-adenosylmethioninamine from S-adenosyl-L-methionine
Step 1 of 1: adenosylmethionine decarboxylase (EC 4.1.1.50). Genes: speD (ABB27_01355, A0A0R0D3Z6)
  S-adenosyl-L-methionine + H(+) = S-adenosyl 3-(methylsulfanyl)propylamine + CO2 [RHEA:15981]

Pathway: S-adenosylmethioninamine biosynthesis (amine and polyamine biosynthesis) in Stenotrophomonas terrae.
